Methionine Metabolism in Alloscardovia macacae UMA81212
Subsystem of EMBL GEMs Alloscardovia macacae UMA81212, a genome-scale metabolic model of Alloscardovia macacae UMA81212. It holds 20 reactions and 10 genes.
The model file names no subsystems; reactions are grouped by the subsystem or pathway that their identifiers have in BiGG, VMH, KEGG or MetaCyc, so a group may be only a fragment of its pathway.

1. Adenosylhomocysteinase, EC 3.3.1.1
   S-Adenosyl-L-homocysteine + H2O <-> Adenosine + L-Homocysteine  (cytosol)
   Genes: WP_086106043.1

2. Homocysteine Methyltransferase, EC 2.1.1.10
   L-Homocysteine + S-Methyl-L-methionine -> H+ + 2 L-Methionine  (cytosol)

3. Methionine adenosyltransferase, EC 2.5.1.6
   ATP + H2O + L-Methionine -> S-Adenosyl-L-methionine + Phosphate + Diphosphate  (cytosol)
   Genes: WP_086106021.1

4. Methionine g lyase, EC 4.4.1.11
   H2O + L-Methionine -> 2-Oxobutanoate + Ammonium + Methanethiol  (cytosol)
   Genes: WP_086106093.1

5. Methionine oxidation (spontaneous)
   Hydrogen peroxide + L-Methionine -> H2O + L-Methionine Sulfoxide  (cytosol)
   Genes: none (spontaneous)

6. L-methionine-S-oxide reductase, EC 1.8.4.14
   L-Methionine Sulfoxide + Reduced thioredoxin -> H2O + L-Methionine + Oxidized thioredoxin  (cytosol)
   Genes: WP_086107118.1

7. Methionine oxidation 2 (spontaneous)
   Hydrogen peroxide + L-Methionine -> H2O + L-methionine-R-sulfoxide  (cytosol)
   Genes: none (spontaneous)

8. L-methionine-R-sulfoxide reductase, EC 1.8.4.14
   L-methionine-R-sulfoxide + Reduced thioredoxin -> H2O + L-Methionine + Oxidized thioredoxin  (cytosol)
   Genes: WP_086107118.1

9. S-adenosylhomocysteine nucleosidase, EC 3.2.2.9
   S-Adenosyl-L-homocysteine + H2O -> Adenine + S-Ribosyl-L-homocysteine  (cytosol)
   Genes: WP_086106041.1 or WP_086106567.1

10. S-ribosylhomocysteine cleavage enzyme, EC 4.4.1.21
   S-Ribosyl-L-homocysteine -> 4,5-dihydroxy-2,3-pentanedione + L-Homocysteine  (cytosol)
   Genes: WP_086106411.1

11. 4,5-dihydroxy-2,3-pentanedione cyclization (spontaneous)
   4,5-dihydroxy-2,3-pentanedione -> H2O + 4-hydroxy-5-methyl-3(2H)-furanone  (cytosol)
   Genes: none (spontaneous)

12. Homoserine O trans acetylase, EC 2.3.1.31
   Acetyl-CoA + L-Homoserine <-> Coenzyme A + O Acetyl L homoserine  (cytosol)
   Genes: WP_086106135.1 or WP_086106280.1

13. O acetylhomoserine  thiol  lyase, EC 2.5.1.49
   Hydrogen sulfide + O Acetyl L homoserine -> Acetate + H+ + L-Homocysteine  (cytosol)
   Genes: WP_086106094.1 or WP_086106280.1

14. Metb1, EC 2.5.1.48
   L-Cysteine + O Acetyl L homoserine -> Acetate + L-Cystathionine + H+  (cytosol)
   Genes: WP_086106094.1

15. Cystathionine g lyase, EC 4.4.1.1
   L-Cystathionine + H2O -> 2-Oxobutanoate + L-Cysteine + Ammonium  (cytosol)
   Genes: WP_086106093.1 or WP_086106094.1

16. O-succinylhomoserine lyase (L-cysteine), EC 2.5.1.48
   L-Cysteine + O-Succinyl-L-homoserine -> L-Cystathionine + H+ + Succinate  (cytosol)
   Genes: WP_086106094.1 or WP_086106280.1

17. Cystathionine b-lyase, EC 4.4.1.8
   L-Cystathionine + H2O -> L-Homocysteine + Ammonium + Pyruvate  (cytosol)
   Genes: WP_086106094.1

18. Homoserine O-succinyltransferase, EC 2.3.1.46
   L-Homoserine + Succinyl-CoA -> Coenzyme A + O-Succinyl-L-homoserine  (cytosol)
   Genes: WP_086106135.1

19. O-succinylhomoserine lyase (H2S), EC 2.5.1.48
   Hydrogen sulfide + O-Succinyl-L-homoserine -> H+ + L-Homocysteine + Succinate  (cytosol)
   Genes: WP_086106094.1 or WP_086106280.1

20. O succinylhomoserine lyase  elimination   reversible, EC 4.2.99.9
   H2O + O-Succinyl-L-homoserine -> 2-Oxobutanoate + H+ + Ammonium + Succinate  (cytosol)
   Genes: WP_086106094.1